Organism: Brachypodium distachyon
Source: MapMan bin assignment (PLAZA 5.0)

Genes assigned to this bin (1):
- LOC100822088

MapMan bin: RNA processing > RNA modification > pseudouridylation > tRNA pseudouridine synthase (Pus10)
Identifier: 16.5.3.5
Parent bin: RNA processing > RNA modification > pseudouridylation
